EMBL GEMs Aneurinibacillus terranovensis DSM 18919: Putative Transporters
Organism: Aneurinibacillus terranovensis DSM 18919
5 reactions and 2 genes.
The model file names no subsystems; reactions are grouped by the subsystem or pathway that their identifiers have in BiGG, VMH, KEGG or MetaCyc, so a group may be only a fragment of its pathway.

1. Cyanate transport via proton symport (CYNTt2)
   Cyanate [extracellular space] + H+ [extracellular space] → Cyanate [cytosol] + H+ [cytosol]

2. D-galactarte transport via proton symport, reversible (GALCTt2r)
   D-Galactarate [extracellular space] + H+ [extracellular space] ⇌ D-Galactarate [cytosol] + H+ [cytosol]
   Genes: WP_081413253.1

3. D-glucarate transport via proton symport, reversible (GLCRt2r)
   D-Glucarate [extracellular space] + H+ [extracellular space] ⇌ D-Glucarate [cytosol] + H+ [cytosol]
   Genes: WP_081413253.1

4. 3-hydroxycinnamic acid transport via proton symport, reversible (HCINNMt2r)
   3-hydroxycinnamic acid [extracellular space] + H+ [extracellular space] ⇌ 3-hydroxycinnamic acid [cytosol] + H+ [cytosol]
   Genes: WP_081413342.1

5. 3-(3-hydroxyphenyl)propionate transport via proton symport, reversible (HPPPNt2r)
   3-(3-hydroxy-phenyl)propionate [extracellular space] + H+ [extracellular space] ⇌ 3-(3-hydroxy-phenyl)propionate [cytosol] + H+ [cytosol]
   Genes: WP_081413342.1

Genes: WP_081413253.1, WP_081413342.1